Organism: Citrus sinensis
Source: PlantRegMap
Method: promoter scan with the factor's binding motif, no further support

Genes with the motif in their promoter (367):
orange1.1g000133m.g, orange1.1g000354m.g, orange1.1g000855m.g, orange1.1g001088m.g, orange1.1g001210m.g, orange1.1g001263m.g, orange1.1g001354m.g, orange1.1g001366m.g, orange1.1g001451m.g, orange1.1g001482m.g, orange1.1g001574m.g, orange1.1g001795m.g, orange1.1g002109m.g, orange1.1g002174m.g, orange1.1g002316m.g, orange1.1g002400m.g, orange1.1g002533m.g, orange1.1g002746m.g, orange1.1g002839m.g, orange1.1g002871m.g, orange1.1g002872m.g, orange1.1g002958m.g, orange1.1g002969m.g, orange1.1g003037m.g, orange1.1g003071m.g,
orange1.1g003092m.g, orange1.1g003122m.g, orange1.1g003266m.g, orange1.1g003267m.g, orange1.1g003514m.g, orange1.1g003515m.g, orange1.1g003601m.g, orange1.1g003750m.g, orange1.1g004138m.g, orange1.1g004471m.g, orange1.1g004795m.g, orange1.1g004938m.g, orange1.1g005491m.g, orange1.1g005508m.g, orange1.1g005920m.g, orange1.1g005965m.g, orange1.1g005968m.g, orange1.1g006165m.g, orange1.1g006305m.g, orange1.1g006475m.g, orange1.1g006587m.g, orange1.1g006771m.g, orange1.1g006817m.g, orange1.1g007687m.g, orange1.1g008094m.g,
orange1.1g008099m.g, orange1.1g008110m.g, orange1.1g008191m.g, orange1.1g008239m.g, orange1.1g008454m.g, orange1.1g008791m.g, orange1.1g008822m.g, orange1.1g009144m.g, orange1.1g009497m.g, orange1.1g009771m.g, orange1.1g010151m.g, orange1.1g010273m.g, orange1.1g010376m.g, orange1.1g010379m.g, orange1.1g010459m.g, orange1.1g010473m.g, orange1.1g010664m.g, orange1.1g010981m.g, orange1.1g011062m.g, orange1.1g011182m.g, orange1.1g011487m.g, orange1.1g011553m.g, orange1.1g011625m.g, orange1.1g011885m.g, orange1.1g012156m.g,
orange1.1g012221m.g, orange1.1g012236m.g, orange1.1g012239m.g, orange1.1g012242m.g, orange1.1g012255m.g, orange1.1g012326m.g, orange1.1g012365m.g, orange1.1g012433m.g, orange1.1g012492m.g, orange1.1g012495m.g, orange1.1g012497m.g, orange1.1g013059m.g, orange1.1g013089m.g, orange1.1g013099m.g, orange1.1g013434m.g, orange1.1g013881m.g, orange1.1g014069m.g, orange1.1g014100m.g, orange1.1g014118m.g, orange1.1g014325m.g, orange1.1g014331m.g, orange1.1g014629m.g, orange1.1g014873m.g, orange1.1g015036m.g, orange1.1g015649m.g,
orange1.1g015736m.g, orange1.1g016314m.g, orange1.1g016376m.g, orange1.1g016643m.g, orange1.1g016689m.g, orange1.1g017213m.g, orange1.1g017256m.g, orange1.1g018188m.g, orange1.1g018227m.g, orange1.1g018414m.g, orange1.1g018633m.g, orange1.1g018660m.g, orange1.1g018685m.g, orange1.1g018747m.g, orange1.1g018767m.g, orange1.1g018843m.g, orange1.1g018958m.g, orange1.1g019318m.g, orange1.1g019485m.g, orange1.1g019711m.g, orange1.1g019796m.g, orange1.1g019877m.g, orange1.1g020362m.g, orange1.1g020493m.g, orange1.1g020931m.g,
orange1.1g021184m.g, orange1.1g021321m.g, orange1.1g021354m.g, orange1.1g021438m.g, orange1.1g021587m.g, orange1.1g021860m.g, orange1.1g021903m.g, orange1.1g022009m.g, orange1.1g022130m.g, orange1.1g022172m.g, orange1.1g022179m.g, orange1.1g022248m.g, orange1.1g022296m.g, orange1.1g022309m.g, orange1.1g022867m.g, orange1.1g022943m.g, orange1.1g022955m.g, orange1.1g022965m.g, orange1.1g023423m.g, orange1.1g023459m.g, orange1.1g023481m.g, orange1.1g023513m.g, orange1.1g023734m.g, orange1.1g023825m.g, orange1.1g024170m.g,
orange1.1g024457m.g, orange1.1g024472m.g, orange1.1g024792m.g, orange1.1g024875m.g, orange1.1g024913m.g, orange1.1g025036m.g, orange1.1g025055m.g, orange1.1g025056m.g, orange1.1g025281m.g, orange1.1g025419m.g, orange1.1g025681m.g, orange1.1g025714m.g, orange1.1g025852m.g, orange1.1g026095m.g, orange1.1g026111m.g, orange1.1g026195m.g, orange1.1g026404m.g, orange1.1g026547m.g, orange1.1g026892m.g, orange1.1g027044m.g, orange1.1g027062m.g, orange1.1g027499m.g, orange1.1g027694m.g, orange1.1g027999m.g, orange1.1g028083m.g,
orange1.1g028116m.g, orange1.1g028325m.g, orange1.1g028450m.g, orange1.1g028463m.g, orange1.1g028942m.g, orange1.1g028962m.g, orange1.1g029053m.g, orange1.1g029228m.g, orange1.1g029238m.g, orange1.1g029577m.g, orange1.1g029703m.g, orange1.1g029742m.g, orange1.1g029862m.g, orange1.1g029951m.g, orange1.1g030085m.g, orange1.1g030384m.g, orange1.1g030552m.g, orange1.1g030629m.g, orange1.1g030672m.g, orange1.1g030868m.g, orange1.1g030898m.g, orange1.1g030975m.g, orange1.1g031080m.g, orange1.1g031370m.g, orange1.1g031476m.g,
orange1.1g031711m.g, orange1.1g031787m.g, orange1.1g032037m.g, orange1.1g032181m.g, orange1.1g032312m.g, orange1.1g032466m.g, orange1.1g032651m.g, orange1.1g032691m.g, orange1.1g032816m.g, orange1.1g032938m.g, orange1.1g033162m.g, orange1.1g033186m.g, orange1.1g033350m.g, orange1.1g033376m.g, orange1.1g033388m.g, orange1.1g033408m.g, orange1.1g033624m.g, orange1.1g033628m.g, orange1.1g033642m.g, orange1.1g033721m.g, orange1.1g034243m.g, orange1.1g034267m.g, orange1.1g034278m.g, orange1.1g034332m.g, orange1.1g034454m.g,
orange1.1g034496m.g, orange1.1g034553m.g, orange1.1g034643m.g, orange1.1g034858m.g, orange1.1g034946m.g, orange1.1g035008m.g, orange1.1g035012m.g, orange1.1g035061m.g, orange1.1g035232m.g, orange1.1g035335m.g, orange1.1g035544m.g, orange1.1g035631m.g, orange1.1g035778m.g, orange1.1g035781m.g, orange1.1g035820m.g, orange1.1g035829m.g, orange1.1g035870m.g, orange1.1g036064m.g, orange1.1g036159m.g, orange1.1g036360m.g, orange1.1g036369m.g, orange1.1g036380m.g, orange1.1g036442m.g, orange1.1g036628m.g, orange1.1g036734m.g,
orange1.1g037071m.g, orange1.1g037136m.g, orange1.1g037516m.g, orange1.1g037520m.g, orange1.1g037574m.g, orange1.1g037656m.g, orange1.1g037720m.g, orange1.1g037768m.g, orange1.1g037791m.g, orange1.1g037807m.g, orange1.1g037869m.g, orange1.1g038100m.g, orange1.1g038116m.g, orange1.1g038129m.g, orange1.1g038162m.g, orange1.1g038321m.g, orange1.1g038690m.g, orange1.1g038714m.g, orange1.1g038865m.g, orange1.1g039118m.g, orange1.1g039264m.g, orange1.1g039352m.g, orange1.1g039453m.g, orange1.1g039456m.g, orange1.1g039679m.g,
orange1.1g039743m.g, orange1.1g039886m.g, orange1.1g039934m.g, orange1.1g039943m.g, orange1.1g040017m.g, orange1.1g040295m.g, orange1.1g040413m.g, orange1.1g040460m.g, orange1.1g040489m.g, orange1.1g040512m.g, orange1.1g040576m.g, orange1.1g040654m.g, orange1.1g040691m.g, orange1.1g040869m.g, orange1.1g040923m.g, orange1.1g041015m.g, orange1.1g041156m.g, orange1.1g041179m.g, orange1.1g041301m.g, orange1.1g041334m.g, orange1.1g041532m.g, orange1.1g041647m.g, orange1.1g041881m.g, orange1.1g041965m.g, orange1.1g041982m.g,
orange1.1g042130m.g, orange1.1g042396m.g, orange1.1g042706m.g, orange1.1g042714m.g, orange1.1g042954m.g, orange1.1g042997m.g, orange1.1g043011m.g, orange1.1g043029m.g, orange1.1g043065m.g, orange1.1g043200m.g, orange1.1g043375m.g, orange1.1g043482m.g, orange1.1g043529m.g, orange1.1g043605m.g, orange1.1g043731m.g, orange1.1g043735m.g, orange1.1g043793m.g, orange1.1g043866m.g, orange1.1g043916m.g, orange1.1g043933m.g, orange1.1g044017m.g, orange1.1g044051m.g, orange1.1g044213m.g, orange1.1g044225m.g, orange1.1g044331m.g,
orange1.1g044630m.g, orange1.1g044780m.g, orange1.1g044827m.g, orange1.1g045012m.g, orange1.1g045046m.g, orange1.1g045254m.g, orange1.1g045306m.g, orange1.1g045347m.g, orange1.1g045379m.g, orange1.1g045446m.g, orange1.1g045574m.g, orange1.1g045580m.g, orange1.1g045587m.g, orange1.1g045689m.g, orange1.1g045756m.g, orange1.1g045814m.g, orange1.1g045843m.g, orange1.1g045951m.g, orange1.1g046449m.g, orange1.1g046549m.g, orange1.1g046550m.g, orange1.1g046578m.g, orange1.1g046591m.g, orange1.1g046599m.g, orange1.1g046604m.g,
orange1.1g046676m.g, orange1.1g046797m.g, orange1.1g046894m.g, orange1.1g046935m.g, orange1.1g046949m.g, orange1.1g046955m.g, orange1.1g047013m.g, orange1.1g047163m.g, orange1.1g047408m.g, orange1.1g047419m.g, orange1.1g047562m.g, orange1.1g047571m.g, orange1.1g047622m.g, orange1.1g047774m.g, orange1.1g048032m.g, orange1.1g048275m.g, orange1.1g048341m.g

Regulon: orange1.1g021851m.g targets
